# Phytohormone action > jasmonic acid > perception and signal transduction > receptor complex > component JAZ

Organism: Saccharum spontaneum
Source: MapMan bin assignment (PLAZA 5.0)

Genes assigned to this bin (8):
Sspon.01G0011920-1A, Sspon.01G0011920-3C, Sspon.02G0034020-3D, Sspon.02G0034020-1B, Sspon.01G0011920-2B, Sspon.01G0011920-4D, Sspon.02G0034020-2C, Sspon.02G0034020-1P

Identifier: 11.7.2.1.2
Parent bin: Phytohormone action > jasmonic acid > perception and signal transduction > receptor complex
